Purine metabolism in Scytonema tolypothrichoides VB 61278
Subsystem of EMBL GEMs Scytonema tolypothrichoides VB 61278, a genome-scale metabolic model of Scytonema tolypothrichoides VB 61278. It holds 3 reactions and 1 gene.
The model file names no subsystems; reactions are grouped by the subsystem or pathway that their identifiers have in BiGG, VMH, KEGG or MetaCyc, so a group may be only a fragment of its pathway.

reaction | equation | compartment | EC | gene rule | PMID
Allantoin transport in via proton symport | Allantoin [extracellular space] + H+ [extracellular space] ⇌ Allantoin [cytosol] + H+ [cytosol] | several | - | - | -
Gnnuc | Guanosine + H2O → Guanine + D-Ribose | cytosol | 3.2.2.8 | - | -
Nucleoside diphosphate kinase  ATPIDP | ATP + IDP → ADP + ITP | cytosol | 2.7.4.6 | WP_048871635.1 | -